Organism: Mycobacterium talmoniae. Proteins placed by automatic annotation (unreviewed entries).

Sub-pathway: ppGpp from GTP
Step 1 of 2: GTP diphosphokinase (EC 2.7.6.5). Genes: BKN37_24450 (A0A1S1N1V1)
  GTP + ATP = guanosine 3'-diphosphate 5'-triphosphate + AMP [RHEA:22088]

Pathway: ppGpp biosynthesis (purine metabolism) in Mycobacterium talmoniae.
